Tetrahydrofolylpolyglutamate biosynthesis in Lentinus brumalis

Class: Cofactor biosynthesis. Proteins placed by automatic annotation (unreviewed entries).

Member: tetrahydrofolate synthase (EC 6.3.2.17). Genes: OH76DRAFT_1397090 (A0A371DT23)
  (6S)-5,6,7,8-tetrahydrofolyl-(gamma-L-Glu)(n) + L-glutamate + ATP = (6S)-5,6,7,8-tetrahydrofolyl-(gamma-L-Glu)(n+1) + ADP + phosphate + H(+) [RHEA:10580]
Other members. Genes: OH76DRAFT_1402691 (A0A371DCJ4)
